Path2Models BMID000000141435: Methane metabolism
Organism: Leishmania infantum JPCM5
14 reactions and 30 genes.
The model assigns no subsystems; reactions are grouped by the KEGG pathway of their KEGG reaction, so a group may be only a fragment of its pathway. Arrows are two-way because the pipeline did not curate directions.

1. D-fructose-1,6-bisphosphate D-glyceraldehyde-3-phosphate-lyase (glycerone-phosphate-forming), EC 4.1.2.13
   D-fructofuranose 1,6-bisphosphate(4-) ⇌ D-glyceraldehyde 3-phosphate + glycerone phosphate  (intracellular)
   Genes: ALD [LINJ_36_1320]

2. ATP:glycerone phosphotransferase, EC 2.7.1.29
   H(+) + ADP + glycerone phosphate ⇌ ATP + glycerone  (intracellular)
   Genes: LINJ_10_0430

3. ATP:D-fructose-6-phosphate 1-phosphotransferase, EC 2.7.1.11
   H(+) + D-fructofuranose 1,6-bisphosphate(4-) + ADP ⇌ ATP + beta-D-fructofuranose 6-phosphate(2-)  (intracellular)
   Genes: LINJ_29_2620 or LINJ_04_1170

4. D-Fructose-1,6-bisphosphate 1-phosphohydrolase, EC 3.1.3.11
   H2O + D-fructofuranose 1,6-bisphosphate(4-) ⇌ beta-D-fructofuranose 6-phosphate(2-) + phosphate  (intracellular)
   Genes: LINJ_04_1170 or LINJ_29_2620

5. Acetate:CoA ligase (AMP-forming), EC 6.2.1.1
   diphosphate(3-) + AMP + acetyl-CoA(4-) ⇌ CoA + acetate + ATP  (intracellular)
   Genes: LINJ_23_0580 or LINJ_23_0880

6. (S)-malate:NAD+ oxidoreductase, EC 1.1.1.299, 1.1.1.37, 1.1.1.38
   H(+) + NADH(2-) + oxaloacetate ⇌ NAD(+) + (S)-malate  (intracellular)
   Genes: LINJ_19_0710 or cMDH [LINJ_28_3090] or LINJ_34_0140 or LINJ_34_0150 or LINJ_34_0160 or mMDH [LINJ_34_0170]

7. 3-Phospho-D-glycerate:NAD+ 2-oxidoreductase, EC 1.1.1.95
   H(+) + NADH(2-) + 3-phospho-hydroxypyruvate ⇌ 3-phospho-D-glycerate + NAD(+)  (intracellular)
   Genes: LINJ_03_0030

8. 2-Phospho-D-glycerate 2,3-phosphomutase, EC 5.4.2.1, 5.4.2.4
   3-phospho-D-glycerate ⇌ 2-phospho-D-glycerate  (intracellular)
   Genes: LINJ_08_0060 or PGAM [LINJ_36_6960]

9. 2-phospho-D-glycerate hydro-lyase (phosphoenolpyruvate-forming), EC 4.2.1.11
   H2O + phosphoenolpyruvate ⇌ 2-phospho-D-glycerate  (intracellular)
   Genes: ENOL [LINJ_14_1240]

10. phosphate:oxaloacetate carboxy-lyase (adding phosphate;phosphoenolpyruvate-forming), EC 4.1.1.31
   H(+) + oxaloacetate + phosphate ⇌ CO(2) + H2O + phosphoenolpyruvate  (intracellular)
   Genes: LINJ_27_1710

11. pyruvate:ferredoxin 2-oxidoreductase (CoA-acetylating), EC 1.2.7.-, 1.2.7.1
   H(+) + CO(2) + reduced ferredoxin + acetyl-CoA(4-) ⇌ CoA + oxidized ferredoxin + pyruvate  (intracellular)
   Genes: LINJ_18_1360 or LINJ_21_0610 or LINJ_25_1790 or GCVL-1 [LINJ_29_1950] or LINJ_31_2710 or LINJ_31_2720 or GCVL-2 [LINJ_32_3510] or LINJ_36_2790

12. ATP:pyruvate,water phosphotransferase, EC 2.7.9.2
   H2O + pyruvate + ATP ⇌ 2 H(+) + AMP + phosphoenolpyruvate + phosphate  (intracellular)
   Genes: LINJ_35_0030

13. 5,10-Methylenetetrahydrofolate:glycine hydroxymethyltransferase, EC 2.1.2.1
   (6R)-5,10-methylenetetrahydrofolate + H2O + glycine ⇌ L-serine + (6S)-5,6,7,8-tetrahydrofolate  (intracellular)
   Genes: SHMT-S [LINJ_14_1400] or SHMT-L [LINJ_28_2530] or GCVT1 [LINJ_36_3990] or GCVT-2 [LINJ_36_4000]

14. L-Serine:glyoxylate aminotransferase, EC 2.6.1.45
   L-serine + glyoxylate ⇌ glycine + 3-hydroxypyruvate  (intracellular)
   Genes: SHMT-S [LINJ_14_1400] or SHMT-L [LINJ_28_2530]